A KEGG organism pathway
Organism: Vicugna pacos (alpaca) (Eukaryotes > Animals > Mammals > Artiodactyla)
Derived from the reference map by orthology, which does not show that the pathway is active here.

[Interactions and regulation (reference wiring, genes placed by orthology)]
NTNG1 binds LRRC4C.
NTN1 activates DCC and the complex of DCC + UNC5B group (UNC5B, UNC5C, UNC5A, UNC5D).
DCC activates PLCG1/PLCG2.
DCC activates PTK2 by phosphorylation.
DCC binds NCK1.
NCK1 binds PAK1 group (PAK1, PAK2, PAK3, PAK4, PAK5, PAK6).
PTK2 activates FYN and SRC.
SRC activates RAC1/RAC2/RAC3 and CDC42.
CDC42 activates PAK1 group and ABLIM3/ABLIM2/ABLIM1.
RAC1/RAC2/RAC3 activates PAK1 group and ABLIM3/ABLIM2/ABLIM1.
FYN activates RAC1/RAC2/RAC3 and CDC42.
FYN inhibits RHOA.
RHOA activates ROCK1/ROCK2.
PLCG1/PLCG2 indirectly activates Calcium cation.
Calcium cation activates PPP3CA group (PPP3CA, PPP3CB, PPP3CC, PPP3R2).
PPP3CA group activates NFATC2/NFATC3/NFATC4 by dephosphorylation.
NTNG2 binds LRRC4.
RGMA activates NEO1.
NEO1 activates PTK2.
NEO1 binds ARHGEF12.
PTK2 indirectly activates RHOA.
ROCK1/ROCK2 activates MYL9/102542460 [MYL12]/102542872 [MYL12] by phosphorylation.
PTK2 activates DCC and UNC5B group by phosphorylation.
UNC5B group binds PTPN11/102539029 [PTPN11].
SRC activates DCC and UNC5B group by phosphorylation.
EFNA1 group (EFNA1, EFNA3, EFNA4, EFNA5, EFNA2, 102536251 [EFNA]) activates RASA1, FYN and EPHA1 group (EPHA1, EPHA2, EPHA3, EPHA4, EPHA5, EPHA6, EPHA7, EPHA8).
EPHA1 group activates ABL1, RASA1 and NGEF.
NGEF activates RHOA.
NGEF inhibits RAC1/RAC2/RAC3 and CDC42.
RASA1 inhibits HRAS/KRAS/NRAS.
HRAS/KRAS/NRAS indirectly activates MAPK1/MAPK3.
ABL1 activates ENAH.
EFNB3/EFNB1/EFNB2 activates EPHB1 group (EPHB1, EPHB2, EPHB3, EPHB4, EPHB6).
EFNB3/EFNB1/EFNB2 binds RGS3.
RGS3 inhibits GNAI3/GNAI2/GNAI1.
EPHB1 group activates ABL1, RASA1 and NGEF.
CXCL12 activates CXCR4.
CXCR4 activates GNAI3/GNAI2/GNAI1.
SLIT1 activates ROBO2 and ROBO1.
ROBO1 activates SRGAP1/SRGAP2/SRGAP3 and PAK1 group.
PAK1 group activates RAC1/RAC2/RAC3.
SRGAP1/SRGAP2/SRGAP3 inhibits CDC42.
ROBO2 activates SRGAP1/SRGAP2/SRGAP3 and PAK1 group.
SLIT2 activates ROBO2 and ROBO1.
ABL1 activates ENAH, ROBO2 and ROBO1 by phosphorylation.
SEMA3D group (SEMA3D, SEMA3A, SEMA3E, SEMA3C, SEMA3G, SEMA3F, SEMA3B) activates NRP1.
L1CAM activates NRP1.
FES activates PLXNA4 group (PLXNA4, PLXNA1, PLXNA3, PLXNA2) and DPYSL2 by phosphorylation.
PLXNA4 group activates RAC1/RAC2/RAC3.
PLXNA4 group binds RND1 and NRP1.
PAK1 group activates LIMK1/LIMK2 by phosphorylation.
LIMK1/LIMK2 inhibits CFL1/CFL2 by phosphorylation.
RND1 inhibits RHOA.
FYN activates PLXNA4 group and CDK5 by phosphorylation.
CDK5 activates DPYSL2 by phosphorylation.
RHOD inhibits RND1.
RHOD binds PLXNA4 group.
GSK3B activates DPYSL2 by phosphorylation.
SEMA4B group (SEMA4B, SEMA4G, SEMA4A, SEMA4F, SEMA4C, SEMA4D) activates PLXNB2/PLXNB1/PLXNB3.
PLXNB2/PLXNB1/PLXNB3 inhibits RAC1/RAC2/RAC3 and RRAS.
PLXNB2/PLXNB1/PLXNB3 binds MET, RND1 and ARHGEF12.
RRAS activates RHOA.
RHOA indirectly activates RAF1.
ARHGEF12 activates RHOA.
RND1 activates RHOA.
SEMA7A activates PLXNC1 and ITGB1.
ITGB1 indirectly activates PTK2.
PTK2 indirectly activates MAPK1/MAPK3.
SHH activates PTCH1 and BOC.
PTCH1 activates SMO.
SMO activates PRKCA.
SMO indirectly activates Calcium cation.
Calcium cation activates PRKCA.
PRKCA activates ILK by phosphorylation.
BOC activates SMO.
SMO indirectly activates FYN/SRC by phosphorylation.
WNT5B/WNT5A activates FZD3 and RYK.
RYK indirectly activates Calcium cation.
Calcium cation activates CAMK2B group (CAMK2B, CAMK2G, CAMK2D, CAMK2A).
FZD3 indirectly activates Calcium cation.
WNT4 activates FZD3.
FZD3 indirectly activates PIK3CD group (PIK3CD, PIK3CB, PIK3CA, PIK3R1, PIK3R3, PIK3R2).
PIK3CD group indirectly activates PDPK1.
PDPK1 indirectly activates the complex of PRKCZ + PARD6A/PARD6B/PARD6G + PARD3.
The complex of PRKCZ + PARD6A/PARD6B/PARD6G + PARD3 inhibits GSK3B by phosphorylation.
The complex of BMP7 + GDF7 activates the complex of BMPR1B + BMPR2.
The complex of BMPR1B + BMPR2 activates LIMK1.
LIMK1 inhibits CFL1/CFL2 by phosphorylation.
TRPC1 group (TRPC1, TRPC3, TRPC4, TRPC6) activates BMPR2.
PPP3CA group activates SSH1/SSH2/SSH3.
SSH1/SSH2/SSH3 activates CFL1/CFL2 by dephosphorylation.
PARD3 binds the complex of PRKCZ + PARD6A/PARD6B/PARD6G.

[Genes]
WNT4 (102531165): wingless-type MMTV integration site family, member 4 [K00408]
WNT5B (102538268): wingless-type MMTV integration site family, member 5 [K00444]
WNT5A (102541246): wingless-type MMTV integration site family, member 5 [K00444]
PIK3CD (102524821): phosphatidylinositol 4,5-bisphosphate 3-kinase catalytic subunit delta isoform [K00922; EC 2.7.1.153]
PIK3CB (102540289): phosphatidylinositol 4,5-bisphosphate 3-kinase catalytic subunit beta isoform [K00922; EC 2.7.1.153]
PIK3CA (102543068): phosphatidylinositol 4,5-bisphosphate 3-kinase catalytic subunit alpha isoform [K00922; EC 2.7.1.153]
PLCG1 (102542680): 1-phosphatidylinositol 4,5-bisphosphate phosphodiesterase gamma-1 isoform X1 [K01116; EC 3.1.4.11]
CDK5 (102530037): cyclin-dependent-like kinase 5 [K02090; EC 2.7.11.22]
FZD3 (102532915): frizzled-3 [K02329]
PIK3R1 (102532395): phosphatidylinositol 3-kinase regulatory subunit alpha isoform X1 [K02649]
PIK3R3 (102536225): phosphoinositide-3-kinase regulatory subunit alpha/beta/delta [K02649]
PIK3R2 (102536302): phosphatidylinositol 3-kinase regulatory subunit beta [K02649]
PRKCA (102541926): protein kinase C alpha type isoform X2 [K02677; EC 2.7.11.13]
HRAS (102525363): GTPase HRas isoform X1 [K02833]
GSK3B (102539918): glycogen synthase kinase-3 beta isoform X1 [K03083; EC 2.7.11.26]
CXCR4 (102542727): C-X-C chemokine receptor type 4 [K04189]
PARD3 (102526571): partitioning defective 3 homolog [K04237]
PPP3CA (102525703): serine/threonine-protein phosphatase 2B catalytic subunit alpha isoform isoform X1 [K04348; EC 3.1.3.16]
PPP3CB (102540381): serine/threonine-protein phosphatase 2B catalytic subunit beta isoform isoform X3 [K04348; EC 3.1.3.16]
PPP3CC (102543544): serine/threonine-protein phosphatase 2B catalytic subunit gamma isoform isoform X2 [K04348; EC 3.1.3.16]
RASA1 (102534377): ras GTPase-activating protein 1 [K04352]
RAF1 (102543308): RAF proto-oncogene serine/threonine-protein kinase isoform X1 [K04366; EC 2.7.11.1]
MAPK1 (102528720): mitogen-activated protein kinase 1 [K04371; EC 2.7.11.24]
MAPK3 (102536713): mitogen-activated protein kinase 3 [K04371; EC 2.7.11.24]
RAC1 (102543993): ras-related C3 botulinum toxin substrate 1 isoform X1 [K04392]
CDC42 (102530757): cell division control protein 42 homolog isoform X1 [K04393]
PAK1 (102543166): serine/threonine-protein kinase PAK 1 [K04409; EC 2.7.11.1]
PAK2 (102537616): serine/threonine-protein kinase PAK 2 [K04410; EC 2.7.11.1]
RHOA (102534196): transforming protein RhoA [K04513]
ROCK1 (102539343): rho-associated protein kinase 1 isoform X1 [K04514; EC 2.7.11.39]
CAMK2B (102536144): calcium/calmodulin-dependent protein kinase type II subunit beta isoform X1 [K04515; EC 2.7.11.17]
CAMK2G (102541361): calcium/calmodulin-dependent protein kinase type II subunit gamma [K04515; EC 2.7.11.17]
CAMK2D (102543778): calcium/calmodulin-dependent protein kinase type II subunit delta isoform X3 [K04515; EC 2.7.11.17]
CAMK2A (102544405): calcium/calmodulin-dependent protein kinase type II subunit alpha isoform X1 [K04515; EC 2.7.11.17]
GNAI3 (102525399): guanine nucleotide-binding protein G(i) subunit alpha [K04630]
GNAI2 (102541755): guanine nucleotide-binding protein G(i) subunit alpha-2 [K04630]
GNAI1 (102543440): guanine nucleotide-binding protein G(i) subunit alpha-1 isoform X1 [K04630]
BMPR2 (102545718): bone morphogenetic protein receptor type-2 isoform X1 [K04671; EC 2.7.11.30]
TRPC1 (102527640): transient receptor potential cation channel subfamily C member 1 [K04964]
TRPC3 (102533891): transient receptor potential cation channel subfamily C member 3 [K04966]
TRPC4 (102530549): transient receptor potential cation channel subfamily C member 4 [K04967]
TRPC6 (102531384): transient receptor potential cation channel subfamily C member 6 [K04969]
MET (102538354): hepatocyte growth factor receptor isoform X3 [K05099; EC 2.7.10.1]
EPHA1 (102535426): ephrin type-A receptor 1 [K05102; EC 2.7.10.1]
EPHA2 (102539688): ephrin type-A receptor 2 [K05103; EC 2.7.10.1]
EPHA3 (102529899): ephrin type-A receptor 3 isoform X1 [K05104; EC 2.7.10.1]
EPHA4 (102526375): ephrin type-A receptor 4 isoform X1 [K05105; EC 2.7.10.1]
EPHA5 (102541947): ephrin type-A receptor 5 isoform X1 [K05106; EC 2.7.10.1]
EPHA6 (102539178): ephrin type-A receptor 6 isoform X1 [K05107; EC 2.7.10.1]
EPHA7 (102533467): ephrin type-A receptor 7 isoform X1 [K05108; EC 2.7.10.1]
EPHA8 (102531808): LOW QUALITY PROTEIN: ephrin type-A receptor 8 [K05109; EC 2.7.10.1]
EPHB1 (102539383): ephrin type-B receptor 1 isoform X1 [K05110; EC 2.7.10.1]
EPHB2 (102532557): ephrin type-B receptor 2 isoform X1 [K05111; EC 2.7.10.1]
EPHB3 (102536638): ephrin type-B receptor 3 [K05112; EC 2.7.10.1]
EPHB4 (102535893): ephrin type-B receptor 4 isoform X2 [K05113; EC 2.7.10.1]
EPHB6 (102532294): ephrin type-B receptor 6 isoform X1 [K05114; EC 2.7.10.1]
RYK (102543919): tyrosine-protein kinase RYK [K05128; EC 2.7.10.1]
EFNA1 (102525976): ephrin-A1 isoform X1 [K05462]
EFNA3 (102526222): ephrin-A3 [K05462]
EFNA4 (102526483): ephrin-A4 isoform X1 [K05462]
EFNA5 (102532195): ephrin-A5 isoform X3 [K05462]
102536251: ephrin-A2 [K05462]
EFNA2 (116278622): ephrin-A2 [K05462]
EFNB3 (102530177): LOW QUALITY PROTEIN: ephrin-B3 [K05463]
EFNB1 (102539209): ephrin-B1 [K05463]
EFNB2 (102542034): ephrin-B2 [K05463]
FYN (102538350): tyrosine-protein kinase Fyn isoform X2 [K05703; EC 2.7.10.2]
SRC (102526522): proto-oncogene tyrosine-protein kinase Src isoform X2 [K05704; EC 2.7.10.2]
ITGB1 (102541402): integrin beta-1 isoform X2 [K05719]
PTK2 (102530388): focal adhesion kinase 1 isoform X1 [K05725; EC 2.7.10.2]
PAK3 (102544290): serine/threonine-protein kinase PAK 3 [K05733; EC 2.7.11.1]
PAK4 (102530768): serine/threonine-protein kinase PAK 4 [K05734; EC 2.7.11.1]
PAK6 (102540697): serine/threonine-protein kinase PAK 6 isoform X1 [K05735; EC 2.7.11.1]
PAK5 (102531142): serine/threonine-protein kinase PAK 5 [K05736; EC 2.7.11.1]
LIMK1 (102541353): LIM domain kinase 1 [K05743; EC 2.7.11.1]
LIMK2 (102531440): LIM domain kinase 2 isoform X1 [K05744; EC 2.7.11.1]
ENAH (102545506): enabled [K05746]
CFL1 (102532415): cofilin-1 [K05765]
CFL2 (102544170): cofilin-2 [K05765]
SSH1 (102524679): protein phosphatase Slingshot homolog 1 isoform X1 [K05766; EC 3.1.3.16, 3.1.3.48]
SSH2 (102534635): protein phosphatase Slingshot homolog 2 isoform X4 [K05766; EC 3.1.3.16, 3.1.3.48]
SSH3 (102536270): protein phosphatase Slingshot homolog 3 [K05766; EC 3.1.3.16, 3.1.3.48]
PLCG2 (102540897): 1-phosphatidylinositol 4,5-bisphosphate phosphodiesterase gamma-2 isoform X1 [K05859; EC 3.1.4.11]
PARD6A (102532682): partitioning defective 6 homolog alpha isoform X1 [K06093]
PARD6B (102534261): partitioning defective 6 homolog beta [K06093]
PARD6G (102542494): partitioning defective 6 homolog gamma [K06093]
PTCH1 (102525054): protein patched homolog 1 isoform X1 [K06225]
SMO (102541293): smoothened homolog [K06226]
PPP3R2 (102538751): calcineurin subunit B type 2 [K06268]
ILK (102537970): integrin-linked protein kinase isoform X1 [K06272; EC 2.7.11.1]
PDPK1 (102528174): 3-phosphoinositide-dependent protein kinase 1 isoform X1 [K06276; EC 2.7.11.1]
SEMA4B (102526147): semaphorin 4 [K06521]
SEMA4G (102529684): semaphorin 4 [K06521]
SEMA4A (102536939): semaphorin 4 [K06521]
SEMA4F (102538911): semaphorin 4 [K06521]
SEMA4C (102539895): semaphorin 4 [K06521]
SEMA4D (102542359): semaphorin 4 [K06521]
SEMA7A (102526141): semaphorin 7 [K06529]
L1CAM (102524770): L1 cell adhesion molecule [K06550]
PLXNC1 (102543258): plexin C [K06572]
ABL1 (102528583): tyrosine-protein kinase ABL1 isoform X2 [K06619; EC 2.7.10.2]
NRP1 (102526826): neuropilin 1 [K06724]
ROBO1 (102535932): roundabout, axon guidance receptor 1 [K06753]
ROBO2 (102524831): roundabout homolog 2 isoform X3 [K06754]
DCC (102531706): deleted in colorectal carcinoma [K06765]
NEO1 (102536026): neogenin [K06766]
PLXNA4 (102524917): plexin A [K06820]
PLXNA1 (102535251): plexin A [K06820]
PLXNA3 (102537887): plexin A [K06820]
PLXNA2 (102544900): plexin A [K06820]
PLXNB2 (102524970): plexin B [K06821]
PLXNB1 (102525477): plexin B [K06821]
PLXNB3 (102527194): plexin B [K06821]
SLIT1 (102545061): slit 1 [K06838]
SLIT2 (102534674): slit 2 [K06839]
SEMA3D (102527594): semaphorin 3 [K06840]
SEMA3A (102528127): semaphorin 3 [K06840]
SEMA3E (102528391): semaphorin 3 [K06840]
SEMA3C (102529690): semaphorin 3 [K06840]
SEMA3G (102533366): semaphorin 3 [K06840]
SEMA3F (102540999): semaphorin 3 [K06840]
SEMA3B (102546100): semaphorin 3 [K06840]
SEMA5B (102531018): semaphorin 5 [K06841]
SEMA5A (102540178): semaphorin 5 [K06841]
SEMA6A (102533254): semaphorin 6 [K06842]
SEMA6B (102534416): semaphorin 6 [K06842]
SEMA6C (102538648): semaphorin 6 [K06842]
SEMA6D (102545938): semaphorin 6 [K06842]
NTN1 (102544476): netrin 1 [K06843]
NTN3 (102537810): netrin 3 [K06844]
NTN4 (102532400): netrin 4 [K06845]
PTPN11 (102529754): tyrosine-protein phosphatase non-receptor type 11 isoform X3 [K07293; EC 3.1.3.48]
102539029: tyrosine-protein phosphatase non-receptor type 11-like [K07293; EC 3.1.3.48]
NCK1 (102535963): cytoplasmic protein NCK1 isoform X2 [K07365]
ABLIM3 (102526878): actin-binding LIM protein [K07520]
ABLIM2 (102537089): actin-binding LIM protein [K07520]
ABLIM1 (102544197): actin-binding LIM protein [K07520]
UNC5B (102528039): netrin receptor unc-5 [K07521]
UNC5C (102531146): netrin receptor unc-5 [K07521]
UNC5A (102532733): netrin receptor unc-5 [K07521]
UNC5D (102535217): netrin receptor unc-5 [K07521]
NTNG1 (102526215): netrin-G1 [K07522]
LRRC4C (102527970): netrin-G1 ligand [K07523]
RGS3 (102545982): regulator of G-protein signalling 3 [K07524]
NGEF (102535597): neuronal guanine nucleotide exchange factor [K07525]
SRGAP1 (102529407): SLIT-ROBO Rho GTPase activating protein [K07526]
SRGAP2 (102539454): SLIT-ROBO Rho GTPase activating protein [K07526]
SRGAP3 (102545305): SLIT-ROBO Rho GTPase activating protein [K07526]
FES (102541263): tyrosine-protein kinase Fes/Fps isoform X1 [K07527; EC 2.7.10.2]
DPYSL2 (102536969): dihydropyrimidinase-related protein 2 [K07528]
RHOD (102542808): rho-related GTP-binding protein RhoD [K07530]
RND1 (102533990): rho-related GTP-binding protein Rho6 [K07531]
ARHGEF12 (102531536): Rho guanine nucleotide exchange factor 12 [K07532]
KRAS (102529990): GTPase KRas isoform X2 [K07827]
NRAS (102534785): GTPase NRas [K07828]
RRAS (102526809): ras-related protein R-Ras [K07829]
RAC2 (102541733): ras-related C3 botulinum toxin substrate 2 isoform X1 [K07860]
RAC3 (102545613): ras-related C3 botulinum toxin substrate 3 isoform X1 [K07861]
CXCL12 (102540695): C-X-C motif chemokine 12 [K10031]
SHH (102532948): sonic hedgehog [K11988]
MYL9 (102530350): myosin regulatory light polypeptide 9 [K12755]
102542460: myosin regulatory light polypeptide 9 isoform X1 [K12757]
102542872: myosin regulatory light chain 12B [K12757]
BMPR1B (102531544): bone morphogenetic protein receptor type-1B isoform X3 [K13578; EC 2.7.11.30]
LRRC4 (102535727): netrin-G2 ligand [K16351]
NTNG2 (102530164): netrin-G2 [K16359]
BMP7 (102525402): bone morphogenetic protein 7 [K16621]
NFATC2 (102541219): nuclear factor of activated T-cells, cytoplasmic 2 [K17332]
NFATC3 (102529936): nuclear factor of activated T-cells, cytoplasmic 3 [K17333]
NFATC4 (102544740): nuclear factor of activated T-cells, cytoplasmic 4 [K17334]
ROCK2 (102524824): rho-associated protein kinase 2 isoform X8 [K17388; EC 2.7.11.39]
PRKCZ (102544003): protein kinase C zeta type [K18952; EC 2.7.11.13]
GDF7 (102545914): growth differentiation factor 7 [K20013]
BOC (102540582): brother of CDO [K20020]
RGMA (102531571): repulsive guidance molecule A [K23096]

The pathway described above: Axon guidance - Vicugna pacos (alpaca)
KEGG pathway vpc04360
Class: Organismal Systems > Development and regeneration
